Ligand: EPHA1
Organism: Gallus gallus

Receptors in cell-cell communication lists:
1. EFNA2 (Ephrin-A2): listed by ConnectomeDB2025; inferred from the human pair; PMID 22568954
2. EFNA5 (Ephrin-A5): listed by ConnectomeDB2025; inferred from the human pair; PMID 22568954